One subsystem of KBase model GCF_000941075.1, a genome-scale metabolic model of Mesomycoplasma dispar: 32 reactions and 9 genes.
The model file names no subsystems; reactions are grouped by the subsystem or pathway that their identifiers have in BiGG, VMH, KEGG or MetaCyc, so a group may be only a fragment of its pathway.

- ATP + AMP + H+ ⇌ 2 ADP in the cytosol. ATP:AMP phosphotransferase (EC 2.7.4.3), encoded by MDIS_RS01585.
- H2O + dGMP → Phosphate + Deoxyguanosine in the cytosol. 2'-Deoxyguanosine 5'-monophosphate phosphohydrolase (EC 3.1.3.5), encoded by MDIS_RS00125.
- Phosphate + Deoxyguanosine ⇌ Guanine + deoxyribose-1-phosphate in the cytosol. Deoxyguanosine:orthophosphate ribosyltransferase (EC 2.4.2.1, 2.4.2.4), encoded by MDIS_RS02170.
- Phosphate + Guanosine ⇌ Guanine + Ribose 1-phosphate in the cytosol. guanosine:phosphate alpha-D-ribosyltransferase (EC 2.4.2.1, 2.4.2.15), encoded by MDIS_RS02170.
- PRPP + Guanine → PPi + H+ + GMP in the cytosol. GMP:diphosphate 5-phospho-alpha-D-ribosyltransferase (EC 2.4.2.22, 2.4.2.7, 2.4.2.8), encoded by MDIS_RS03365.
- H2O + GMP → Phosphate + Guanosine in the cytosol. Guanosine 5'-monophosphate phosphohydrolase (EC 3.1.3.5), encoded by MDIS_RS00125.
- ATP + H+ + GMP ⇌ ADP + GDP in the cytosol. ATP:GMP phosphotransferase (EC 2.7.4.8), encoded by MDIS_RS03440.
- Phosphate + Inosine ⇌ HYXN + Ribose 1-phosphate in the cytosol. inosine:phosphate alpha-D-ribosyltransferase (EC 2.4.2.1, 2.4.2.15), encoded by MDIS_RS02170.
- PRPP + HYXN → PPi + H+ + IMP in the cytosol. IMP:diphosphate phospho-D-ribosyltransferase (EC 2.4.2.8), encoded by MDIS_RS03365.
- H2O + IMP → Phosphate + Inosine in the cytosol. Inosine 5'-monophosphate phosphohydrolase (EC 3.1.3.5, 3.1.3.99), encoded by MDIS_RS00125.
- NH3 + IMP → H2O + AMP + H+ in the cytosol. AMP aminohydrolase (EC 3.5.4.17, 3.5.4.6), no gene assigned.
- Phosphate + Deoxyinosine ⇌ HYXN + deoxyribose-1-phosphate in the cytosol. Deoxyinosine:orthophosphate ribosyltransferase (EC 2.4.2.1, 2.4.2.4), encoded by MDIS_RS02170.
- Phosphate + Deoxyadenosine ⇌ Adenine + deoxyribose-1-phosphate in the cytosol. Deoxyadenosine:orthophosphate ribosyltransferase (EC 2.4.2.1), encoded by MDIS_RS02170.
- PRPP + Adenine → PPi + AMP + H+ in the cytosol. AMP:diphosphate phospho-D-ribosyltransferase (EC 2.4.2.7, 2.4.2.8), encoded by MDIS_RS03195.
- Phosphate + Adenosine ⇌ Adenine + Ribose 1-phosphate in the cytosol. Adenosine:phosphate alpha-D-ribosyltransferase (EC 2.4.2.1), encoded by MDIS_RS02170.
- Phosphate + Xanthosine ⇌ XAN + Ribose 1-phosphate in the cytosol. Xanthosine:orthophosphate ribosyltransferase (EC 2.4.2.-, 2.4.2.1), encoded by MDIS_RS02170.
- PRPP + XAN → PPi + H+ + XMP in the cytosol. XMP:pyrophosphate phosphoribosyltransferase (EC 2.4.2.22, 2.4.2.8), encoded by MDIS_RS03365.
- H2O + XMP → Phosphate + Xanthosine in the cytosol. Xanthosine 5'-phosphate phosphohydrolase (EC 3.1.3.5), encoded by MDIS_RS00125.
- NADH + H+ + XAN → H2O + NAD + HYXN in the cytosol. hypoxanthine:NAD+ oxidoreductase (EC 1.17.1.4), no gene assigned.
- 5-Hydroxy-2-oxo-4-ureido-2,5-dihydro-1H-imidazole-5-carboxylate → CO2 + (R)-Allantoin in the cytosol. rxn04457, no gene assigned.
- H2O + AMP → Phosphate + Adenosine in the cytosol. Adenosine 5'-monophosphate phosphohydrolase (EC 3.1.3.5), encoded by MDIS_RS00125.
- ATP + H+ + dGMP ⇌ ADP + dGDP in the cytosol. ATP:(d)GMP phosphotransferase (EC 2.7.4.12, 2.7.4.8), encoded by MDIS_RS03440.
- ADP + trdrd → H2O + dADP + trdox in the cytosol. 2'-Deoxyadenosine 5'-diphosphate:oxidized-thioredoxin 2'-oxidoreductase (EC 1.17.4.1), encoded by MDIS_RS00685 and MDIS_RS00690 and MDIS_RS00695.
- ATP + H+ + dAMP ⇌ ADP + dADP in the cytosol. ATP:dAMP phosphotransferase (EC 2.7.4.11, 2.7.4.3), encoded by MDIS_RS01585.
- H2O + dAMP → Phosphate + Deoxyadenosine in the cytosol. 2'-Deoxyadenosine 5'-monophosphate phosphohydrolase (EC 3.1.3.5), encoded by MDIS_RS00125.
- GDP + trdrd → H2O + dGDP + trdox in the cytosol. 2'-Deoxyguanosine 5'-diphosphate:oxidized-thioredoxin 2'-oxidoreductase (EC 1.17.4.1), encoded by MDIS_RS00685 and MDIS_RS00690 and MDIS_RS00695.
- NADH + H+ + Urate → H2O + NAD + XAN in the cytosol. xanthine:NAD+ oxidoreductase (EC 1.1.1.204, 1.17.1.4), no gene assigned.
- CO2 + 2 NH3 + Glyoxalate → H2O + 2 H+ + Ureidoglycolate in the cytosol. (S)-ureidoglycolate amidohydrolase (decarboxylating) (EC 3.5.1.116, 3.5.3.19), no gene assigned.
- ATP + NH3 + ribose-5-phosphate → ADP + Phosphate + H+ + 5-Phosphoribosylamine in the cytosol. Ribose-5-phosphate:ammonia ligase (ADP-forming) (EC 6.3.4.7), no gene assigned.
- ATP + Glycine + 5-Phosphoribosylamine → ADP + Phosphate + H+ + GAR in the cytosol. 5-Phospho-D-ribosylamine:glycine ligase (ADP-forming) (EC 6.3.4.13), no gene assigned.
- H2O + ATP + L-Glutamine + N-Formyl-GAR → ADP + Phosphate + L-Glutamate + H+ + 5'-Phosphoribosylformylglycinamidine in the cytosol. 5'-Phosphoribosylformylglycinamide:L-glutamine amido-ligase (ADP-forming) (EC 6.3.5.3), no gene assigned.
- ATP + 5'-Phosphoribosylformylglycinamidine → ADP + Phosphate + H+ + AIR in the cytosol. 2-(Formamido)-N1-(5-phosphoribosyl)acetamidine cyclo-ligase (ADP-forming) (EC 6.3.3.1), no gene assigned.

Subsystem: Purine metabolism